Organism: Oceanisphaera avium. Proteins placed by automatic annotation (unreviewed entries).

Sub-pathway: IMP from 5-formamido-1-(5-phospho-D-ribosyl)imidazole-4-carboxamide
Step 1 of 1: IMP cyclohydrolase (EC 3.5.4.10); phosphoribosylaminoimidazolecarboxamide formyltransferase (EC 2.1.2.3). Genes: purH (CBP12_13185, A0A1Y0D084)
  IMP + H2O = 5-formamido-1-(5-phospho-D-ribosyl)imidazole-4-carboxamide [RHEA:18445]
  (6R)-10-formyltetrahydrofolate + 5-amino-1-(5-phospho-beta-D-ribosyl)imidazole-4-carboxamide = 5-formamido-1-(5-phospho-D-ribosyl)imidazole-4-carboxamide + (6S)-5,6,7,8-tetrahydrofolate [RHEA:22192]

Sub-pathway: N(1)-(5-phospho-D-ribosyl)glycinamide from 5-phospho-alpha-D-ribose 1-diphosphate
Step 1 of 2: amidophosphoribosyltransferase (EC 2.4.2.14). Genes: purF (CBP12_05155, A0A1Y0CX72)
  5-phospho-beta-D-ribosylamine + L-glutamate + diphosphate = 5-phospho-alpha-D-ribose 1-diphosphate + L-glutamine + H2O [RHEA:14905]
Step 2 of 2: phosphoribosylamine--glycine ligase (EC 6.3.4.13). Genes: purD (CBP12_13180, A0A1Y0D082)
  5-phospho-beta-D-ribosylamine + glycine + ATP = N(1)-(5-phospho-beta-D-ribosyl)glycinamide + ADP + phosphate + H(+) [RHEA:17453]

Sub-pathway: N(2)-formyl-N(1)-(5-phospho-D-ribosyl)glycinamide from N(1)-(5-phospho-D-ribosyl)glycinamide (10-formyl THF route)
Step 1 of 1: phosphoribosylglycinamide formyltransferase 1 (EC 2.1.2.2). Genes: purN (CBP12_06175, A0A1Y0CWV3)
  N(1)-(5-phospho-beta-D-ribosyl)glycinamide + (6R)-10-formyltetrahydrofolate = N(2)-formyl-N(1)-(5-phospho-beta-D-ribosyl)glycinamide + (6S)-5,6,7,8-tetrahydrofolate + H(+) [RHEA:15053]

Sub-pathway: N(2)-formyl-N(1)-(5-phospho-D-ribosyl)glycinamide from N(1)-(5-phospho-D-ribosyl)glycinamide (formate route)
Step 1 of 1: phosphoribosylglycinamide formyltransferase 2 (EC 6.3.1.21). Genes: purT (CBP12_06825, A0A1Y0CX81)
  N(1)-(5-phospho-beta-D-ribosyl)glycinamide + formate + ATP = N(2)-formyl-N(1)-(5-phospho-beta-D-ribosyl)glycinamide + ADP + phosphate + H(+) [RHEA:24829]

Sub-pathway: 5-amino-1-(5-phospho-D-ribosyl)imidazole from N(2)-formyl-N(1)-(5-phospho-D-ribosyl)glycinamide
Step 1 of 2: phosphoribosylformylglycinamidine synthase (EC 6.3.5.3). Genes: purL (CBP12_00190, A0A1Y0CTV1)
  N(2)-formyl-N(1)-(5-phospho-beta-D-ribosyl)glycinamide + L-glutamine + ATP + H2O = 2-formamido-N(1)-(5-O-phospho-beta-D-ribosyl)acetamidine + L-glutamate + ADP + phosphate + H(+) [RHEA:17129]
Step 2 of 2: phosphoribosylformylglycinamidine cyclo-ligase (EC 6.3.3.1). Genes: purM (CBP12_06170, A0A1Y0CWS0)
  2-formamido-N(1)-(5-O-phospho-beta-D-ribosyl)acetamidine + ATP = 5-amino-1-(5-phospho-beta-D-ribosyl)imidazole + ADP + phosphate + H(+) [RHEA:23032]

Sub-pathway: 5-amino-1-(5-phospho-D-ribosyl)imidazole-4-carboxylate from 5-amino-1-(5-phospho-D-ribosyl)imidazole (N5-CAIR route)
Step 1 of 2: 5-(carboxyamino)imidazole ribonucleotide synthase (EC 6.3.4.18). Genes: purK (CBP12_02165, A0A1Y0CW38)
  5-amino-1-(5-phospho-beta-D-ribosyl)imidazole + hydrogencarbonate + ATP = 5-carboxyamino-1-(5-phospho-D-ribosyl)imidazole + ADP + phosphate + 2 H(+) [RHEA:19317]
Step 2 of 2: 5-(carboxyamino)imidazole ribonucleotide mutase (EC 5.4.99.18). Genes: purE (CBP12_02160, A0A1Y0CVP5)
  5-carboxyamino-1-(5-phospho-D-ribosyl)imidazole + H(+) = 5-amino-1-(5-phospho-D-ribosyl)imidazole-4-carboxylate [RHEA:13193]

Sub-pathway: 5-amino-1-(5-phospho-D-ribosyl)imidazole-4-carboxamide from 5-amino-1-(5-phospho-D-ribosyl)imidazole-4-carboxylate
Step 1 of 2: phosphoribosylaminoimidazolesuccinocarboxamide synthase (EC 6.3.2.6). Genes: purC (CBP12_07385, A0A1Y0CYM6)
  5-amino-1-(5-phospho-D-ribosyl)imidazole-4-carboxylate + L-aspartate + ATP = (2S)-2-[5-amino-1-(5-phospho-beta-D-ribosyl)imidazole-4-carboxamido]succinate + ADP + phosphate + 2 H(+) [RHEA:22628]
Step 2 of 2: adenylosuccinate lyase (EC 4.3.2.2). Genes: CBP12_00320 (A0A1Y0CV75)
  (2S)-2-[5-amino-1-(5-phospho-beta-D-ribosyl)imidazole-4-carboxamido]succinate = 5-amino-1-(5-phospho-beta-D-ribosyl)imidazole-4-carboxamide + fumarate [RHEA:23920]
  N(6)-(1,2-dicarboxyethyl)-AMP = fumarate + AMP [RHEA:16853]

Sub-pathway: formate from 10-formyl-5,6,7,8-tetrahydrofolate
Step 1 of 1: formyltetrahydrofolate deformylase (EC 3.5.1.10). Genes: purU (CBP12_04910, A0A1Y0CW52)
  (6R)-10-formyltetrahydrofolate + H2O = (6S)-5,6,7,8-tetrahydrofolate + formate + H(+) [RHEA:19833]

Pathway: IMP biosynthesis via de novo pathway (purine metabolism) in Oceanisphaera avium.
